L-phenylalanine biosynthesis in Campylobacter jejuni subsp. jejuni NCTC 11168 = ATCC 700819

Class: Amino-acid biosynthesis. Proteins placed by automatic annotation (unreviewed entries).

Sub-pathway: phenylpyruvate from prephenate
Step 1 of 1: prephenate dehydratase (EC 4.2.1.51); chorismate mutase (EC 5.4.99.5). Genes: pheA (Cj0316, Q0PBJ3)
  prephenate + H(+) = 3-phenylpyruvate + CO2 + H2O [RHEA:21648]
  chorismate = prephenate [RHEA:13897]
